Adenosylcobalamin biosynthesis in Aneurinibacillus danicus

Class: Cofactor biosynthesis. Proteins placed by automatic annotation (unreviewed entries).

Sub-pathway: cob(II)yrinate a,c-diamide from sirohydrochlorin (anaerobic route)
Step 6 of 10: cobalt-precorrin-5B (C(1))-methyltransferase (EC 2.1.1.195). Genes: cbiD (ADA01nite_16580, A0A511V8H1)
  Co-precorrin-5B + S-adenosyl-L-methionine = Co-precorrin-6A + S-adenosyl-L-homocysteine [RHEA:26285]
Step 10 of 10: cobyrinate a,c-diamide synthase (glutamine-hydrolyzing) (EC 6.3.5.11). Genes: cbiA (ADA01nite_16630, A0A511V9C2)
  cob(II)yrinate + 2 L-glutamine + 2 ATP + 2 H2O = cob(II)yrinate a,c diamide + 2 L-glutamate + 2 ADP + 2 phosphate + 2 H(+) [RHEA:26289]

Sub-pathway: adenosylcobalamin from cob(II)yrinate a,c-diamide
Step 2 of 7: corrinoid adenosyltransferase (EC 2.5.1.17). Genes: ADA01nite_38170 (A0A511VBR3)
  2 cob(II)alamin + reduced [electron-transfer flavoprotein] + 2 ATP = 2 adenosylcob(III)alamin + 2 triphosphate + oxidized [electron-transfer flavoprotein] + 3 H(+) [RHEA:28671]
  2 cob(II)yrinate a,c diamide + reduced [electron-transfer flavoprotein] + 2 ATP = 2 adenosylcob(III)yrinate a,c-diamide + 2 triphosphate + oxidized [electron-transfer flavoprotein] + 3 H(+) [RHEA:11528]
Step 5 of 7: adenosylcobinamide-phosphate guanylyltransferase (EC 2.7.7.62); adenosylcobinamide kinase (EC 2.7.1.156). Genes: ADA01nite_08650 (A0A511V3B0)
  adenosylcob(III)inamide phosphate + GTP + H(+) = adenosylcob(III)inamide-GDP + diphosphate [RHEA:22712]
  adenosylcob(III)inamide + GTP = adenosylcob(III)inamide phosphate + GDP + H(+) [RHEA:15765]
  adenosylcob(III)inamide + ATP = adenosylcob(III)inamide phosphate + ADP + H(+) [RHEA:15769]
Step 7 of 7: adenosylcobinamide-GDP ribazoletransferase (EC 2.7.8.26). Genes: cobS (ADA01nite_08640, A0A511V3C6)
  alpha-ribazole + adenosylcob(III)inamide-GDP = adenosylcob(III)alamin + GMP + H(+) [RHEA:16049]
  alpha-ribazole 5'-phosphate + adenosylcob(III)inamide-GDP = adenosylcob(III)alamin 5'-phosphate + GMP + H(+) [RHEA:23560]

Not placed at a step:
Member: threonine-phosphate decarboxylase (EC 4.1.1.81). Genes: ADA01nite_08660 (A0A511V3C3)
  O-phospho-L-threonine + H(+) = (R)-1-aminopropan-2-yl phosphate + CO2 [RHEA:11492]
Other members. Genes: cobD (ADA01nite_08600, A0A511V3B7), cobQ (ADA01nite_08700, A0A511V3C7), cbiC (ADA01nite_16570, A0A511V5H2), ADA01nite_16540 (A0A511V5H6), ADA01nite_16560 (A0A511V5I3), cbiM_1 (ADA01nite_16500, A0A511V5I9), cbiL (ADA01nite_16600, A0A511V5J7), cbiM_2 (ADA01nite_16800, A0A511V5L3), cbiE (ADA01nite_16590, A0A511V617), cbiN (ADA01nite_16510, A0A511V7Q8), cbiF (ADA01nite_16610, A0A511V7R4), cbiN (ADA01nite_16810, A0A511V7T0)
